Clostridioides difficile 020688
===============================

Carbohydrate-active enzymes of this genome, by CAZy family (locus or protein name [GenBank protein]).
Taxonomy ID: 1496
Lineage: cellular organisms; Bacteria; Bacillati; Bacillota; Clostridia; Peptostreptococcales; Peptostreptococcaceae; Clostridioides
Glycoside Hydrolases (GH) in 41 proteins; GlycosylTransferases (GT) in 27 proteins; Carbohydrate Esterases (CE) in 11 proteins; Carbohydrate-Binding Modules (CBM) in 5 proteins

GH1
  DA426_03435 [AYD09384.1]
  DA426_03735 [AYD09435.1]
  DA426_03535 [AYD09399.1]
  DA426_03405 [AYD09378.1]
  DA426_15315 [AYD11621.1]
  DA426_17445 [AYD12003.1]
  DA426_03650 [AYD09418.1]
GH4
  DA426_06830 [AYD10019.1]
  DA426_15085 [AYD11576.1]
  DA426_13025 [AYD12438.1]
  DA426_04655 [AYD09612.1]
  DA426_04060 [AYD12389.1]
GH5
  DA426_19450 [AYD12343.1]
GH13
  DA426_17150 [AYD11952.1]
  DA426_14975 [AYD11557.1]
  DA426_03675 [AYD09423.1]
GH18
  DA426_12500 [AYD11093.1]
GH23
  DA426_05025 [AYD09683.1]
  DA426_00515 [AYD08837.1]
  DA426_03840 [AYD09454.1]
  DA426_14145 [AYD11407.1]
  DA426_18170 [AYD12140.1]
GH31
  DA426_04005 [AYD09487.1]
GH32
  DA426_10195 [AYD10658.1]
GH38
  DA426_04295 [AYD09541.1]
  DA426_03705 [AYD09429.1]
  DA426_06545 [AYD09967.1]
GH43+CBM91
  DA426_19445 [AYD12342.1]
GH65
  DA426_03410 [AYD09379.1]
  DA426_08430 [AYD10322.1]
GH73
  DA426_08435 [AYD10323.1]
  DA426_14580 [AYD11482.1]
  DA426_13195 [AYD11225.1]
GH113
  DA426_14590 [AYD11484.1]
GH123
  DA426_06660 [AYD09990.1]
GH170
  DA426_04125 [AYD09507.1]
  DA426_00300 [AYD08799.1]
GH190
  DA426_16815 [AYD11888.1]
GHnc
  DA426_08405 [AYD10317.1]
GT1
  DA426_03515 [AYD09395.1]
GT2
  DA426_02180 [AYD09147.1]
  DA426_13705 [AYD11320.1]
  DA426_05480 [AYD09763.1]
  DA426_05465 [AYD09760.1]
  DA426_14600 [AYD11486.1]
  DA426_05485 [AYD09764.1]
  DA426_18095 [AYD12126.1]
  DA426_18100 [AYD12467.1]
  DA426_05475 [AYD09762.1]
  DA426_06670 [AYD09991.1]
GT4
  DA426_15190 [AYD11597.1]
  DA426_05495 [AYD09765.1]
GT5
  DA426_14985 [AYD11559.1]
GT28
  DA426_05720 [AYD09809.1]
  DA426_06120 (MurG) [AYD09885.1]
  DA426_19745 [AYD12356.1]
  DA426_12995 [AYD12437.1]
GT32
  DA426_05455 [AYD09758.1]
GT35
  DA426_14980 [AYD11558.1]
GT44
  DA426_16155 (TcdA) [AYD11777.1]
  DA426_16175 (TcdB) [AYD11780.1]
GT51
  DA426_15495 [AYD11655.1]
  DA426_07435 [AYD10137.1]
GT119
  DA426_06115 [AYD09884.1]
  DA426_14035 [AYD11385.1]
GT125
  DA426_05460 [AYD09759.1]
CE4
  DA426_02585 [AYD09227.1]
  DA426_12445 [AYD11083.1]
  DA426_02635 [AYD09237.1]
  DA426_12515 (PdaA) [AYD11096.1]
  DA426_05750 (PdaA) [AYD09815.1]
  DA426_05725 [AYD09810.1]
  DA426_11855 [AYD10972.1]
  DA426_12030 [AYD11004.1]
  DA426_06395 [AYD09939.1]
CE9
  DA426_14705 (NagA) [AYD11505.1]
  DA426_01555 (NagA) [AYD09033.1]
CBM34+GH13
  DA426_08420 [AYD10320.1]
CBM48+GH13
  DA426_06755 [AYD10005.1]
CBM50
  DA426_00855 [AYD08901.1]
  DA426_11545 [AYD10912.1]